Cysteine and methionine metabolism in Leptotrichia massiliensis
Subsystem of 1852388.3 (emmamglass/ProbioticsAndWomensHealth), a genome-scale metabolic model of Leptotrichia massiliensis. It holds 22 reactions and 25 genes.
The model file names no subsystems; reactions are grouped by the subsystem or pathway that their identifiers have in BiGG, VMH, KEGG or MetaCyc, so a group may be only a fragment of its pathway.
Identifiers like lte:JMUB4039_0125 are KEGG genes, often of other species, which seem to stand in for this genome's matching genes.

reaction | equation | compartment | EC | gene rule | PMID
rxn27109_c: Serine Acetyltransferase | L-Serine + Acetyl-CoA <=> O-Acetyl-L-serine + CoA | cytosol | 2.3.1.30 | lte:JMUB4039_0125 | -
rxn32343_c: Cysteine Synthase | H2S + O-Acetyl-L-serine => Acetate + L-Cysteine | cytosol | 2.5.1.47, 2.5.1.65 | lhf:JCM16775_0056 | -
rxn33352_c: L-Cysteine Hydrogen-Sulfide-Lyase (Deaminating; Pyruvate-Forming) | H2O + L-Cysteine => NH3 + Pyruvate + H+ + H2S | cytosol | 4.1.99.1, 4.4.1.1, 4.4.1.28 | lsz:JCM16776_1625 or lte:JMUB4039_0899 or lhf:JCM16775_0808 | -
rxn01735_c: L-Cystine L-Cysteine-Lyase (Deaminating) | L-Cystine + H2O <=> Thiocysteine + NH3 + Pyruvate | cytosol | 4.4.1.1, 4.4.1.8 | lsz:JCM16776_1625 or lte:JMUB4039_0899 or lhf:JCM16775_0808 | -
rxn34671_c: CGT | Mercaptopyruvate + L-Glutamate <=> 2-Oxoglutarate + L-Cysteine | cytosol | 2.6.1.1, 2.6.1.3 | lhf:JCM16775_1283 | -
rxn32249_c: 2-keto-4-methylthiobutyrate transamination | 4-methylthio 2-oxobutyrate + L-Glutamate <=> 2-Oxoglutarate + L-Methionine | cytosol | 2.6.1.5, 2.6.1.57 | mdv:C5Q96_00430 | -
rxn33740_c: L-Cysteate:2-oxoglutarate aminotransferase | L-Cysteate + 2-Oxoglutarate <=> 3-Sulfopyruvate + L-Glutamate | cytosol | 2.6.1.1 | lhf:JCM16775_1283 | -
rxn33295_c: 3-Sulfino-L-Alanine:2-Oxoglutarate Aminotransferase | 3-Sulfinoalanine + 2-Oxoglutarate <=> 3-Sulfinopyruvate + L-Glutamate | cytosol | 2.6.1.1 | lhf:JCM16775_1283 | -
rxn28979_c: Methionine Adenosyltransferase | H2O + ATP + L-Methionine => Phosphate + PPi + S-Adenosyl-L-methionine + H+ | cytosol | 2.5.1.6 | lhg:JMUB5056_1336 | -
rxn35283_c: DNA (cytosine-5-)-methyltransferase | DNA cytosine + S-Adenosyl-L-methionine <=> DNA 5-methylcytosine + S-Adenosyl-homocysteine + H+ | cytosol | 2.1.1.37 | ebh:BSEPE_1405 or rch:RUM_11950 or paco:AACT_1065 or mbh:MMB_0688 or lhf:JCM16775_0842 or lhf:JCM16775_0841 or mani:DP067_03585 or lhg:JMUB5056_1737 | -
rxn00143_c: S-Adenosyl-L-homocysteine homocysteinylribohydrolase | H2O + S-Adenosyl-homocysteine <=> S-Ribosylhomocysteine + Adenine | cytosol | 3.2.2.9 | lhf:JCM16775_0126 | -
rxn30734_c: 5'-methylthioadenosine nucleosidase | H2O + 5-Methylthioadenosine <=> 5-Methylthio-D-ribose + Adenine | cytosol | 3.2.2.16, 3.2.2.9 | lhf:JCM16775_0126 | -
rxn14169_c: S-(5-deoxy-D-ribos-5-yl)-L-homocysteine homocysteine-lyase[(4S)-4,5-dihydroxypentan-2,3-dione-forming] | S-Ribosylhomocysteine => N-(3-Oxododecanoyl)homoserine lactone + Homocysteine | cytosol | 4.4.1.21 | lwd:JCM16777_0244 | -
rxn35284_c: 5-Methyltetrahydropteroyltriglutamate---Homocysteine S-Methyltransferase | Homocysteine + 5-Methyltetrahydropteroyltri-L-glutamate => L-Methionine + Tetrahydropteroyltri-L-glutamate | cytosol | 2.1.1.14 | lhf:JCM16775_0847 | -
rxn35345_c: 5-Methyltetrahydrofolate:L-homocysteine S-methyltransferase | Homocysteine + 5-Methyltetrahydrofolate <=> L-Methionine + Tetrahydrofolate | cytosol | 2.1.1.13 | lhf:JCM16775_1507 or daa:AKL17_2636 | -
rxn32132_c: Adenosylmethionine Decarboxylase | S-Adenosyl-L-methionine + H+ => S-Adenosylmethioninamine + CO2 | cytosol | 4.1.1.50 | lhf:JCM16775_0513 | -
rxn28988_c: Putrescine Aminopropyltransferase | Putrescine + S-Adenosylmethioninamine <=> 5-Methylthioadenosine + Spermidine + H+ | cytosol | 2.5.1.16 | lhg:JMUB5056_1650 | -
rxn34576_c: S-Adenosylmethioninamine:Spermidine 3-Aminopropyltransferase | Spermine + H+ + 5-Methylthioadenosine <=> Spermidine + S-Adenosylmethioninamine | cytosol | 2.5.1.16, 2.5.1.22 | lhg:JMUB5056_1650 | -
rxn30634_c: Beta-cystathionase | (2R)-2-azaniumyl-4-{[(2R)-2-azaniumyl-2-carboxylatoethyl]sulfanyl}butanoate + H2O => NH3 + Pyruvate + Homocysteine | cytosol | 4.4.1.8 | lsz:JCM16776_1625 or lte:JMUB4039_0899 or lhf:JCM16775_0808 | -
rxn32987_c: 2-hydroxy-3-keto-5-methylthiopentenyl-1-phosphate phophatase | 2-Hydroxy-3-keto-5-methylthiopentenyl-1-phosphate + H2O => 1,2-dihydroxy-3-keto-5-methylthiopentene + Phosphate | cytosol | 3.1.3.77, 3.1.3.87 | lhf:JCM16775_2278 | -
rxn33981_c: Homoserine O-Succinyltransferase | Succinyl-CoA + L-Homoserine => O-Succinyl-L-homoserine + CoA | cytosol | 2.3.1.46 | lhf:JCM16775_1376 | -
rxn01303_c: Acetyl-CoA:L-homoserine O-acetyltransferase | Acetyl-CoA + L-Homoserine => O-Acetyl-L-homoserine + CoA | cytosol | 2.3.1.31 | lhf:JCM16775_1376 | -

Genes: ebh:BSEPE_1405, rch:RUM_11950, paco:AACT_1065, mbh:MMB_0688, lhf:JCM16775_0842, lhf:JCM16775_0841, mani:DP067_03585, lhg:JMUB5056_1737, lte:JMUB4039_0125, lhf:JCM16775_0847, lhf:JCM16775_0513, lhf:JCM16775_0056, lsz:JCM16776_1625, lte:JMUB4039_0899, lhf:JCM16775_0808, mdv:C5Q96_00430, lhf:JCM16775_1283, lhg:JMUB5056_1650, lhf:JCM16775_2278, lhg:JMUB5056_1336, lhf:JCM16775_0126, lhf:JCM16775_1507, daa:AKL17_2636, lhf:JCM16775_1376, lwd:JCM16777_0244